Glycolysis in Ephemeroptericola cinctiostellae

Class: Carbohydrate degradation. Proteins placed by automatic annotation (unreviewed entries).

Sub-pathway: D-glyceraldehyde 3-phosphate and glycerone phosphate from D-glucose
Step 1 of 4: hexokinase (EC 2.7.1.1). Genes: DTO96_102043 (A0A345DD59)
  D-fructose + ATP = D-fructose 6-phosphate + ADP + H(+) [RHEA:16125]
Step 2 of 4: glucose-6-phosphate isomerase (EC 5.3.1.9). Genes: pgi (DTO96_100562, A0A345D913)
  alpha-D-glucose 6-phosphate = beta-D-fructose 6-phosphate [RHEA:11816]
Step 3 of 4: 6-phosphofructokinase (EC 2.7.1.11). Genes: pfkA (DTO96_101467, A0A345DBJ5)
  beta-D-fructose 6-phosphate + ATP = beta-D-fructose 1,6-bisphosphate + ADP + H(+) [RHEA:16109]
Step 4 of 4: fructose-bisphosphate aldolase (EC 4.1.2.13). Genes: fbaA (DTO96_102257, A0A345DDR5)
  beta-D-fructose 1,6-bisphosphate = D-glyceraldehyde 3-phosphate + dihydroxyacetone phosphate [RHEA:14729]

Sub-pathway: D-glyceraldehyde 3-phosphate from glycerone phosphate
Step 1 of 1: triose-phosphate isomerase (EC 5.3.1.1). Genes: tpiA (DTO96_100069, A0A345D7M8)
  D-glyceraldehyde 3-phosphate = dihydroxyacetone phosphate [RHEA:18585]

Sub-pathway: pyruvate from D-glyceraldehyde 3-phosphate
Step 2 of 5: phosphoglycerate kinase (EC 2.7.2.3). Genes: pgk (DTO96_102258, A0A345DDR6)
  (2R)-3-phosphoglycerate + ATP = (2R)-3-phospho-glyceroyl phosphate + ADP [RHEA:14801]
Step 3 of 5: phosphoglycerate mutase (2,3-diphosphoglycerate-dependent) (EC 5.4.2.11); phosphoglycerate mutase (2,3-diphosphoglycerate-independent) (EC 5.4.2.12). Genes: gpmA (DTO96_100913, A0A345D9Z9)
  (2R)-2-phosphoglycerate = (2R)-3-phosphoglycerate [RHEA:15901]
Step 4 of 5: phosphopyruvate hydratase (EC 4.2.1.11). Genes: eno (DTO96_101428, A0A345DBF9)
  (2R)-2-phosphoglycerate = phosphoenolpyruvate + H2O [RHEA:10164]
Step 5 of 5: pyruvate kinase (EC 2.7.1.40). Genes: pykA (DTO96_100570, A0A345D921)
  pyruvate + ATP = phosphoenolpyruvate + ADP + H(+) [RHEA:18157]
